Glycogen biosynthesis in Rhizophagus irregularis DAOM 181602=DAOM 197198

Class: Glycan biosynthesis. Proteins placed by automatic annotation (unreviewed entries).

Member: glycogen(starch) synthase (EC 2.4.1.11). Genes: GLOIN_2v1537952 (U9SK73), GLOIN_2v1630319 (U9UDR6)
  [(1->4)-alpha-D-glucosyl](n) + UDP-alpha-D-glucose = [(1->4)-alpha-D-glucosyl](n+1) + UDP + H(+) [RHEA:18549]
